D-xylose degradation V in Chrysoparadoxa australica
Subsystem of phaeogem Chrysoparadoxa australica, a genome-scale metabolic model of Chrysoparadoxa australica. It holds 3 reactions and 4 genes.

- 2,5-dioxopentanoate + H2O + NADP+ => NADPH + 2 H+ + 2-oxoglutarate in the cytosol. 2,5-dioxopentanoate:NADP+ 5-oxidoreductase, encoded by C_australica_Contig_6058_1_1.
- D-xylopyranose + NAD+ => D-xylono-1,5-lactone + NADH + H+ in the cytosol. D-xylose:NAD+ 1-oxidoreductase, encoded by (C_australica_Contig_3091_1_1) or (C_australica_Contig_4861_1_1).
- D-xylonate => H2O + 2-dehydro-3-deoxy-D-pentonate in the cytosol. D-xylo-aldonate dehydratase, encoded by C_australica_Contig_2515_2_1.

Genes: C_australica_Contig_6058_1_1, C_australica_Contig_3091_1_1, C_australica_Contig_4861_1_1, C_australica_Contig_2515_2_1